DTTP biosynthesis in Aurantiacibacter xanthus

Class: Pyrimidine metabolism. Proteins placed by automatic annotation (unreviewed entries).

Member: thymidylate synthase (EC 2.1.1.45). Genes: thyA (D2V17_06355, A0A3A1P6Z9)
  dUMP + (6R)-5,10-methylene-5,6,7,8-tetrahydrofolate = 7,8-dihydrofolate + dTMP [RHEA:12104]
